Lipoprotein biosynthesis (N-acyl transfer) in Chryseobacterium mucoviscidosis

Class: Protein modification. Proteins placed by automatic annotation (unreviewed entries).

Member: apolipoprotein N-acyltransferase (EC 2.3.1.269). Genes: lnt (B0E34_20195, A0A202BR53)
  N-terminal S-1,2-diacyl-sn-glyceryl-L-cysteinyl-[lipoprotein] + a glycerophospholipid = N-acyl-S-1,2-diacyl-sn-glyceryl-L-cysteinyl-[lipoprotein] + a 2-acyl-sn-glycero-3-phospholipid + H(+) [RHEA:48228]
